3-phenylpropanoate degradation in Homoserinimonas aerilata

Class: Aromatic compound metabolism. Proteins placed by automatic annotation (unreviewed entries).

Member: 3-carboxyethylcatechol 2,3-dioxygenase (EC 1.13.11.16). Genes: mhpB (FB562_0190, A0A542YGB4)
  (2E)-3-(2,3-dihydroxyphenyl)prop-2-enoate + O2 = (2Z,4E,7E)-2-hydroxy-6-oxonona-2,4,7-trienedioate + H(+) [RHEA:25054]
  3-(2,3-dihydroxyphenyl)propanoate + O2 = (2Z,4E)-2-hydroxy-6-oxonona-2,4-dienedioate + H(+) [RHEA:23840]
